alpha-Linolenic acid metabolism - Encephalitozoon romaleae
KEGG pathway ero00592
Organism: Encephalitozoon romaleae (Eukaryotes > Fungi > Fungi incertae sedis > Microsporidia)
Derived from the reference map by orthology, which does not show that the pathway is active here.
Class: Metabolism > Lipid metabolism

Reactions:
- 3-Oxo-OPC8-CoA => OPC6-CoA. OPC6-CoA + Acetyl-CoA <=> CoA + 3-Oxo-OPC8-CoA (R07891, EC 2.3.1.16). Catalysed by acetyl-CoA acyltransferase 1: EROM_060890.
- 3-Oxo-OPC6-CoA => OPC4-CoA. OPC4-CoA + Acetyl-CoA <=> CoA + 3-Oxo-OPC6-CoA (R07895, EC 2.3.1.16). Catalysed by acetyl-CoA acyltransferase 1: EROM_060890.
- 3-Oxo-OPC4-CoA => (+)-7-Isojasmonic acid CoA. (+)-7-Isojasmonic acid CoA + Acetyl-CoA <=> CoA + 3-Oxo-OPC4-CoA (R07899, EC 2.3.1.16). Catalysed by acetyl-CoA acyltransferase 1: EROM_060890.
